Fe(II) oxidation in Undaria pinnatifida
Subsystem of phaeogem Undaria pinnatifida, a genome-scale metabolic model of Undaria pinnatifida. It holds 3 reactions and 32 genes.

1. cytochrome-c oxidase
   8 H+ [cytosol] + dioxygen [cytosol] + 4 a reduced c-type cytochrome [extracellular] => 4 H+ [extracellular] + 2 H2O [cytosol] + 4 an oxidized c-type cytochrome [extracellular]
   Genes: (UNPIN0180CG0420) or (UNPIN1947CG0010) or (UNPIN0011CG0360) or (UNPIN0521CG0060)

2. NADH dehydrogenase (ubiquinone-8 )
   NADH [cytosol] + a ubiquinone [cytosol] + 5 H+ [cytosol] <=> 4 H+ [extracellular] + NAD+ [cytosol] + a ubiquinol [cytosol]
   Genes: (UNPIN0469CG0100) or (UNPIN0315CG0120) or (UNPIN0140CG0290) or (UNPIN0048CG0080) or (UNPIN0837CG0070) or (UNPIN0040CG0300) or (UNPIN0494CG0040) or (UNPIN0132CG0170) or (UNPIN0233CG0130) or (UNPIN0058CG0450) or (UNPIN0401CG0110) or (UNPIN0082CG0080) or (UNPIN0963CG0030) or (UNPIN0008CG0160) or (UNPIN0718CG0030) or (UNPIN0787CG0020) or (UNPIN0449CG0060) or (UNPIN0043CG0440) or (UNPIN0078CG0140) or (UNPIN0212CG0030) or (UNPIN0026CG0100 and UNPIN0026CG0060) or (UNPIN0438CG0110) or (UNPIN3613CG0010)

3. RXN-15829
   2 an oxidized CycA1 cytochrome [extracellular] + a ubiquinol [cytosol] <=> 2 a reduced CycA1 cytochrome [extracellular] + a ubiquinone [cytosol] + 2 H+ [cytosol]
   Genes: (UNPIN0018CG0100) or (UNPIN0188CG0070) or (UNPIN0522CG0040) or (UNPIN0427CG0060)

Genes: UNPIN0180CG0420, UNPIN1947CG0010, UNPIN0011CG0360, UNPIN0521CG0060, UNPIN0469CG0100, UNPIN0315CG0120, UNPIN0140CG0290, UNPIN0048CG0080, UNPIN0837CG0070, UNPIN0040CG0300, UNPIN0494CG0040, UNPIN0132CG0170, UNPIN0233CG0130, UNPIN0058CG0450, UNPIN0401CG0110, UNPIN0082CG0080, UNPIN0963CG0030, UNPIN0008CG0160, UNPIN0718CG0030, UNPIN0787CG0020, UNPIN0449CG0060, UNPIN0043CG0440, UNPIN0078CG0140, UNPIN0212CG0030, UNPIN0026CG0100, UNPIN0026CG0060, UNPIN0438CG0110, UNPIN3613CG0010, UNPIN0018CG0100, UNPIN0188CG0070, UNPIN0522CG0040, UNPIN0427CG0060